MapMan bin: Cellular respiration > oxidative phosphorylation > NADH dehydrogenase complex > non-core modules > carbonic anhydrase component (gamma-CA)
Species: Chlamydomonas reinhardtii
Database: MapMan bin assignment (PLAZA 5.0)
Identifier: 2.4.1.4.10
Parent bin: Cellular respiration > oxidative phosphorylation > NADH dehydrogenase complex > non-core modules

Genes assigned to this bin (2):
- CHLRE_09g415850v5 (uncharacterized protein)
- CHLRE_12g516450v5 (uncharacterized protein)
